Betaine biosynthesis via choline pathway in Cereibacter azotoformans

Class: Amine and polyamine biosynthesis. Proteins placed by automatic annotation (unreviewed entries).

Sub-pathway: betaine aldehyde from choline (cytochrome c reductase route)
Step 1 of 1: choline dehydrogenase (EC 1.1.99.1). Genes: C8J28_10359 (A0A2T5KBZ8)
  choline + A = betaine aldehyde + AH2 [RHEA:17433]

Sub-pathway: betaine from betaine aldehyde
Step 1 of 1: betaine-aldehyde dehydrogenase (EC 1.2.1.8). Genes: betB (C8J28_10358, A0A2T5KC05)
  betaine aldehyde + NAD(+) + H2O = glycine betaine + NADH + 2 H(+) [RHEA:15305]

Not placed at a step:
Other members. Genes: betI (C8J28_10357, A0A2T5KBZ4)
